Organism: Homo sapiens
Evidence: text mining, prediction, high-throughput screens or automatic expansion of pathway diagrams; not curated as such by hand

Text-mined or predicted regulation:
1. Transcription factors without a cited paper, each regulates transcription of [this gene product]: CEBPA, CTCF, FOXA1, FOXP1, GATA2, GATA3, HNF4A, PRDM14, SOX2, STAT1, TFAP2C [PAZAR, DoRothEA confidence D]; HOXA9, HOXB13, ONECUT1, PCGF2, ZNF92 [ReMap, DoRothEA confidence D]; ZNF263 [ENCODE-proximal]

Target: PLXDC2
Identifier: Q6UX71
Protein name: Plexin domain-containing protein 2